UDP-N-acetyl-alpha-D-glucosamine biosynthesis in Paenibacillus nanensis

Class: Nucleotide-sugar biosynthesis. Proteins placed by automatic annotation (unreviewed entries).

Sub-pathway: UDP-N-acetyl-alpha-D-glucosamine from N-acetyl-alpha-D-glucosamine 1-phosphate
Step 1 of 1: UDP-N-acetylglucosamine diphosphorylase (EC 2.7.7.23); glucosamine-1-phosphate N-acetyltransferase (EC 2.3.1.157). Genes: glmU (D3P08_23400, A0A3A1URE9)
  N-acetyl-alpha-D-glucosamine 1-phosphate + UTP + H(+) = UDP-N-acetyl-alpha-D-glucosamine + diphosphate [RHEA:13509]
  alpha-D-glucosamine 1-phosphate + acetyl-CoA = N-acetyl-alpha-D-glucosamine 1-phosphate + CoA + H(+) [RHEA:13725]
